Organism: Metabacillus idriensis. Proteins placed by automatic annotation (unreviewed entries).

Sub-pathway: XMP from xanthine
Step 1 of 1: xanthine phosphoribosyltransferase (EC 2.4.2.22). Genes: xpt (GJU41_17520, A0A6I2MBI3)
  XMP + diphosphate = xanthine + 5-phospho-alpha-D-ribose 1-diphosphate [RHEA:10800]

Pathway: XMP biosynthesis via salvage pathway (purine metabolism) in Metabacillus idriensis.
